Organism: Mixta theicola. Proteins placed by automatic annotation (unreviewed entries).

Sub-pathway: prephenate from chorismate
Step 1 of 1: chorismate mutase (EC 5.4.99.5); prephenate dehydrogenase (EC 1.3.1.12). Genes: tyrA (COO59_14445, A0A2K1Q7W8)
  chorismate = prephenate [RHEA:13897]
  prephenate + NAD(+) = 3-(4-hydroxyphenyl)pyruvate + CO2 + NADH [RHEA:13869]
Step 1 of 1: chorismate mutase (EC 5.4.99.5); prephenate dehydratase (EC 4.2.1.51). Genes: pheA (COO59_14455, A0A2K1Q7X2)
  chorismate = prephenate [RHEA:13897]
  prephenate + H(+) = 3-phenylpyruvate + CO2 + H2O [RHEA:21648]

Not placed at a step:
Other members. Genes: COO59_16340 (A0A2K1Q6N6)

Pathway: prephenate biosynthesis (metabolic intermediate biosynthesis) in Mixta theicola.
